Organism: Homo sapiens

Components:
1. DIAPH2 (Protein diaphanous homolog 2, UniProt O60879)
2. ZNF821 (Zinc finger protein 821, UniProt O75541)
3. S100A6 (Protein S100-A6, UniProt P06703)
4. TRADD (Tumor necrosis factor receptor type 1-associated DEATH domain protein, UniProt Q15628)
5. CTF1 (Cardiotrophin-1, UniProt Q16619)
6. NEDD1 (Protein NEDD1, UniProt Q8NHV4)
7. HPS1 (BLOC-3 complex member HPS1, UniProt Q92902)
8. CDCA7L (Cell division cycle-associated 7-like protein, UniProt Q96GN5)

hu.MAP: huMAP3_11190.1
Evidence: machine learning method evidence used in automatic assertion (ECO:0008004)

Complex: Predicted complex CDCA7L-CTF1-DIAPH2-HPS1 and others
Complex Portal accession: CPX-24152